# Multi-process regulation > G-protein-dependent signalling > heterotrimeric G-protein complex > canonical component alpha (GPA)

Organism: Cardamine hirsuta
Source: MapMan bin assignment (PLAZA 5.0)

Genes assigned to this bin (1):
- CARHR115230

Identifier: 27.9.2.1
Parent bin: Multi-process regulation > G-protein-dependent signalling > heterotrimeric G-protein complex
